Cysteine and methionine metabolism - Fusobacterium animalis 7_1
KEGG pathway fne00270
Organism: Fusobacterium animalis 7_1 (Prokaryotes > Bacteria > Fusobacteriota > Fusobacterium)
Derived from the reference map by orthology, which does not show that the pathway is active here.
Class: Metabolism > Amino acid metabolism

[Cysteine biosynthesis, methionine => cysteine (module M00609, partly present)]
1) L-Methionine => S-Adenosyl-L-methionine. Orthophosphate + Diphosphate + S-Adenosyl-L-methionine <=> ATP + L-Methionine + H2O (R00177, EC 2.5.1.6). Catalysed by S-adenosylmethionine synthetase: FSDG_00077, FSDG_01140.
2) S-Adenosyl-L-methionine => S-Adenosyl-L-homocysteine. Reaction R10404. No gene is listed for this step.
3) S-Adenosyl-L-homocysteine => S-Ribosyl-L-homocysteine. S-Adenosyl-L-homocysteine + H2O <=> S-Ribosyl-L-homocysteine + Adenine (R00194, EC 3.2.2.9). Catalysed by adenosylhomocysteine nucleosidase: FSDG_00448.
4) S-Ribosyl-L-homocysteine => L-Homocysteine. S-Ribosyl-L-homocysteine <=> (S)-4,5-Dihydroxypentane-2,3-dione + L-Homocysteine (R01291, EC 4.4.1.21). Catalysed by S-ribosylhomocysteine lyase: FSDG_00642.
5) L-Homocysteine => L-Cystathionine. Reaction R10305. No gene is listed for this step.
6) L-Cystathionine <=> L-Cysteine. Reaction R01001. No gene is listed for this step.

[Further reactions]
  5'-Methylthioadenosine => 5-Methylthio-D-ribose. 5'-Methylthioadenosine + H2O <=> Adenine + 5-Methylthio-D-ribose (R01401, EC 3.2.2.9). Catalysed by adenosylhomocysteine nucleosidase: FSDG_00448.
  5'-Methylthioadenosine => S-Methyl-5-thio-D-ribose 1-phosphate. 5'-Methylthioadenosine + Orthophosphate <=> Adenine + S-Methyl-5-thio-D-ribose 1-phosphate (R01402, EC 2.4.2.28). Catalysed by purine-nucleoside/S-methyl-5'-thioadenosine phosphorylase / adenosine deaminase: FSDG_01622.
  L-Aspartate 4-semialdehyde <=> L-Homoserine. L-Homoserine + NAD+ <=> L-Aspartate 4-semialdehyde + NADH + H+ (R01773, EC 1.1.1.3). Catalysed by homoserine dehydrogenase: FSDG_00330.
  L-Aspartate 4-semialdehyde <=> L-Homoserine. L-Homoserine + NADP+ <=> L-Aspartate 4-semialdehyde + NADPH + H+ (R01775, EC 1.1.1.3). Catalysed by homoserine dehydrogenase: FSDG_00330.
  L-Cystathionine => L-Homocysteine. L-Cystathionine + H2O <=> L-Homocysteine + Ammonia + Pyruvate (R01286, EC 4.4.1.13). Catalysed by cysteine-S-conjugate beta-lyase: FSDG_00678.
  L-Homocysteine => L-Methionine. 5-Methyltetrahydrofolate + L-Homocysteine <=> Tetrahydrofolate + L-Methionine (R00946, EC 2.1.1.13). Catalysed by 5-methyltetrahydrofolate--homocysteine methyltransferase: FSDG_02060.
  O-Acetyl-L-serine + Hydrogen sulfide => L-Cysteine. O-Acetyl-L-serine + Hydrogen sulfide <=> L-Cysteine + Acetate (R00897, EC 2.5.1.47). Catalysed by cysteine synthase: FSDG_00241, FSDG_00907.
  L-Methionine => Methanethiol. L-Methionine + H2O <=> Methanethiol + Ammonia + 2-Oxobutanoate (R00654, EC 4.4.1.11). Catalysed by methionine-gamma-lyase: FSDG_01303.
  L-Cysteine <=> Pyruvate. L-Cysteine + H2O <=> Hydrogen sulfide + Pyruvate + Ammonia (R00782, EC 4.4.1.13). Catalysed by cysteine-S-conjugate beta-lyase: FSDG_00678.
  3-Sulfino-L-alanine => 3-Sulfinylpyruvate. 3-Sulfino-L-alanine + 2-Oxoglutarate <=> 3-Sulfinylpyruvate + L-Glutamate (R02619, EC 2.6.1.1). Catalysed by aspartate aminotransferase: FSDG_00613.
  Mercaptopyruvate => 3-Mercaptolactate. 3-Mercaptolactate + NAD+ <=> Mercaptopyruvate + NADH + H+ (R03104, EC 1.1.1.27). Catalysed by L-lactate dehydrogenase: FSDG_00831.
  L-Cysteine <=> Mercaptopyruvate. L-Cysteine + 2-Oxoglutarate <=> Mercaptopyruvate + Glutamate (R00896, EC 2.6.1.1). Catalysed by aspartate aminotransferase: FSDG_00613.
  L-Cysteate <=> 3-Sulfopyruvate. L-Cysteate + 2-Oxoglutarate <=> 3-Sulfopyruvate + L-Glutamate (R02433, EC 2.6.1.1). Catalysed by aspartate aminotransferase: FSDG_00613.
  L-Cysteine <=> D-Cysteine (R00903, EC 5.1.1.10). Catalysed by amino-acid racemase: FSDG_01210.
  L-Cystine => Thiocysteine. L-Cystine + H2O <=> Pyruvate + Ammonia + Thiocysteine (R02408, EC 4.4.1.13). Catalysed by cysteine-S-conjugate beta-lyase: FSDG_00678.
  L-Serine => Dehydroalanine. L-Serine <=> Dehydroalanine + H2O (R00590, EC 4.3.1.17). Catalysed by L-serine dehydratase: FSDG_00844.
  O-Phospho-L-serine => L-Cysteine. O-Phospho-L-serine + Hydrogen sulfide <=> L-Cysteine + Orthophosphate (R07274, EC 2.5.1.47). Catalysed by cysteine synthase: FSDG_00241, FSDG_00907.
